L-tryptophan biosynthesis in candidate division MSBL1 archaeon SCGC-AAA261D19

Class: Amino-acid biosynthesis. Proteins placed by automatic annotation (unreviewed entries).

Sub-pathway: L-tryptophan from chorismate
Step 1 of 5: anthranilate synthase (EC 4.1.3.27). Genes: AKJ43_03160 (A0A133V5I8)
  chorismate + L-glutamine = anthranilate + pyruvate + L-glutamate + H(+) [RHEA:21732]
Step 2 of 5: anthranilate phosphoribosyltransferase (EC 2.4.2.18). Genes: trpD (AKJ43_03150, A0A133V5J1)
  N-(5-phospho-beta-D-ribosyl)anthranilate + diphosphate = 5-phospho-alpha-D-ribose 1-diphosphate + anthranilate [RHEA:11768]
Step 3 of 5: phosphoribosylanthranilate isomerase (EC 5.3.1.24). Genes: trpF (AKJ43_03140, A0A133V5L2)
  N-(5-phospho-beta-D-ribosyl)anthranilate = 1-(2-carboxyphenylamino)-1-deoxy-D-ribulose 5-phosphate [RHEA:21540]
Step 4 of 5: indole-3-glycerol-phosphate synthase (EC 4.1.1.48). Genes: trpC (AKJ43_03145, A0A133V5J2)
  1-(2-carboxyphenylamino)-1-deoxy-D-ribulose 5-phosphate + H(+) = (1S,2R)-1-C-(indol-3-yl)glycerol 3-phosphate + CO2 + H2O [RHEA:23476]
Step 5 of 5: tryptophan synthase (EC 4.2.1.20). Genes: trpB (AKJ43_03620, A0A133V3Y9), trpA (AKJ43_03625, A0A133V3Z4)
  (1S,2R)-1-C-(indol-3-yl)glycerol 3-phosphate + L-serine = D-glyceraldehyde 3-phosphate + L-tryptophan + H2O [RHEA:10532]
